A KEGG organism pathway
Organism: Thioalkalivibrio paradoxus (Prokaryotes > Bacteria > other Gammaproteobacteria > Thioalkalivibrio)
The steps and any description are KEGG's general ones. This genome's genes are matched to them by orthology.

## Genes
* THITH_02530: RNA pyrophosphohydrolase [K08311; EC 3.6.1.-]
* THITH_07845: ribonuclease [K08300; EC 3.1.26.12]
* THITH_01430: RNA helicase [K03732; EC 5.6.2.7]
* eno (THITH_07085): enolase [K01689; EC 4.2.1.11]
* THITH_12885: polynucleotide phosphorylase/polyadenylase [K00962; EC 2.7.7.8]
* THITH_03530: exoribonuclease R [K12573; EC 3.1.13.1]
* THITH_17315: DEAD/DEAH box helicase [K05592; EC 5.6.2.7]
* THITH_03775: ATP-dependent DNA helicase RecQ [K03654; EC 5.6.2.4]
* rho (THITH_01440): transcription termination factor Rho [K03628]
* dnaK (THITH_13125): molecular chaperone DnaK [K04043]
* groEL (THITH_15270): molecular chaperone GroEL [K04077; EC 5.6.1.7]
* THITH_13455: RNA chaperone Hfq [K03666]
* THITH_09995: polyphosphate kinase [K00937; EC 2.7.4.1]
* THITH_13640: poly(A) polymerase [K00970; EC 2.7.7.19]

This pathway is RNA degradation - Thioalkalivibrio paradoxus.
KEGG pathway tti03018
Class: Genetic Information Processing > Folding, sorting and degradation
